Pathway: Nitrogen metabolism - Terrisporobacter mayombei
KEGG pathway tmy00910
Organism: Terrisporobacter mayombei (Prokaryotes > Bacteria > Clostridia > Terrisporobacter)
Derived from the reference map by orthology, which does not show that the pathway is active here.
Class: Metabolism > Energy metabolism

The biological process of the nitrogen cycle is a complex interplay among different microorganisms catalyzing different reactions, where nitrogen is found in various oxidation states ranging from +5 in nitrate to -3 in ammonia. The core nitrogen cycle involves four reduction pathways and two oxidation pathways. Nitrogen fixation is the process of reducing atmospheric molecular nitrogen to ammonia, a biologically useful reduced form incorporated into amino acids and other vital compounds. The ability of fixing atmospheric nitrogen by the nitrogenase enzyme complex is present in restricted prokaryotes (diazotrophs). The other reduction pathways are assimilatory nitrate reduction and dissimilatory nitrate reduction both for conversion to ammonia, and denitrification. Denitrification is a respiration in which nitrate or nitrite is reduced as a terminal electron acceptor under low oxygen or anoxic conditions, producing gaseous nitrogen compounds (N2, NO and N2O) to the atmosphere. The two oxidation pathways are nitrification and anaerobic ammonium oxidation (anammox). Nitrification is the oxidation of ammonia (NH3) with oxygen into nitrite followed by the oxidation of nitrite into nitrate. The first step is performed by ammonia-oxidizing microorganisms (e.g., Nitrosomonas and Nitrosococcus) and the second step by nitrite-oxidizing microorganisms (e.g., Nitrobacter). Anammox is a biochemical process of oxidizing ammonium (NH4+) into dinitrogen gas (N2) using nitrite as an electron acceptor. It occurs in the anammoxosome, a membrane bound compartment inside the cytoplasm, of anammox bacteria (e.g., Planctomycetes).

## Reactions
Nitrite => Ammonia. Ammonia + 2 H2O + 6 Oxidized ferredoxin <=> Nitrite + 6 Reduced ferredoxin + 6 H+ (R00790, EC 1.7.7.1). Catalysed by ferredoxin-nitrite reductase: sir_1 (TEMA_10690), sir_2 (TEMA_23130).
Ammonia => L-Glutamine. ATP + L-Glutamate + Ammonia <=> ADP + Orthophosphate + L-Glutamine (R00253, EC 6.3.1.2). Catalysed by glutamine synthetase: glnA (TEMA_16520), TEMA_17300.
L-Glutamate <=> Ammonia. L-Glutamate + NADP+ + H2O <=> 2-Oxoglutarate + Ammonia + NADPH + H+ (R00248, EC 1.4.1.13, 1.4.1.4). Catalysed by glutamate dehydrogenase (NADP+): gdh (TEMA_27470); glutamate synthase (NADPH) small chain: gltD (TEMA_23710).
L-Glutamine => L-Glutamate. 2 L-Glutamate + NADP+ <=> L-Glutamine + 2-Oxoglutarate + NADPH + H+ (R00114, EC 1.4.1.13). Catalysed by glutamate synthase (NADPH) small chain: gltD.
CO2 => HCO3-. HCO3- + H+ <=> CO2 + H2O (R10092, EC 4.2.1.1). Catalysed by carbonic anhydrase: TEMA_23520; carbonic anhydrase: yrdA (TEMA_25340).
Hydroxylamine => Ammonia. Ammonia + NAD+ + H2O <=> Hydroxylamine + NADH + H+ (R00143, EC 1.7.99.1). Catalysed by hydroxylamine reductase: hcp_1 (TEMA_14450), hcp_2 (TEMA_32750).
2-Nitropropane => Nitrite. Ethylnitronate + Oxygen + Reduced FMN <=> Acetaldehyde + Nitrite + FMN + H2O (R00025, EC 1.13.12.16). Catalysed by nitronate monooxygenase: TEMA_35250.

## Compounds on the reference map, across all species
Oxygen; CO2; Ammonia; L-Glutamate; Formate; L-Glutamine; Nitrite; Carbamoyl phosphate; Hydroxylamine; Nitrate; HCO3-; Formamide; Nitric oxide; Nitrogen; Nitrile; Nitrous oxide; Cyanate; Carbamate; Hydrazine; Nitroalkane

## Related pathways
Arginine biosynthesis; Alanine, aspartate and glutamate metabolism; Cyanoamino acid metabolism; Glyoxylate and dicarboxylate metabolism; Methane metabolism; Other carbon fixation pathways
